Pathway: Taurine and hypotaurine metabolism - Mucilaginibacter gossypii
KEGG pathway mgos00430
Organism: Mucilaginibacter gossypii (Prokaryotes > Bacteria > Bacteroidota > Mucilaginibacter)
The steps and any description are KEGG's general ones. This genome's genes are matched to them by orthology.
Class: Metabolism > Metabolism of other amino acids

[Phosphate acetyltransferase-acetate kinase pathway, acetyl-CoA => acetate (module M00579, complete in this genome)]
1) Acetyl-CoA <=> Acetyl phosphate. Acetyl-CoA + Orthophosphate <=> CoA + Acetyl phosphate (R00230, EC 2.3.1.8). Catalysed by phosphate acetyltransferase: DIU38_012215.
2) Acetyl phosphate <=> Acetate. ATP + Acetate <=> ADP + Acetyl phosphate (R00315, EC 2.7.2.1). Catalysed by acetate kinase: DIU38_012210.

[Further reactions]
  Taurine => 5-L-Glutamyl-taurine. (5-L-Glutamyl)-peptide + Taurine <=> Peptide + 5-L-Glutamyl-taurine (R01687, EC 2.3.2.2). Catalysed by gamma-glutamyltranspeptidase / glutathione hydrolase: ggt (DIU38_030470).
  L-Alanine <=> Pyruvate. L-Alanine + NAD+ + H2O <=> Pyruvate + Ammonia + NADH + H+ (R00396, EC 1.4.1.1). Catalysed by alanine dehydrogenase: DIU38_027035.

[Modules complete in this genome]
  Phosphate acetyltransferase-acetate kinase pathway, acetyl-CoA => acetate (M00579)
